Path2Models BMID000000140520: Biotin metabolism
Organism: Medicago truncatula
12 reactions and 10 genes.
The model assigns no subsystems; reactions are grouped by the KEGG pathway of their KEGG reaction, so a group may be only a fragment of its pathway. Arrows are two-way because the pipeline did not curate directions.

1. dethiobiotin:sulfur sulfurtransferase (MNXR59220_i), EC 2.8.1.6
   2 H(+) + dethiobiotin(1-) + 2 S-adenosyl-L-methionine + 2 e(-) + a sulfur acceptor <-> biotin + 2 5'-deoxyadenosine + 2 L-methionine zwitterion  (intracellular)
   Genes: MTR_4g076870

2. 3-hydroxyglutaryl-[acp]-methyl-ester:NADP+ oxidoreductase (MNXR61368_i), EC 1.1.1.100
   H(+) + NADPH + 3-Ketoglutaryl-[acp] methyl ester <-> NADP(+) + 3-Hydroxyglutaryl-[acp] methyl ester  (intracellular)
   Genes: MTR_087s0054 or MTR_3g085740

3. 3-hydroxyglutaryl-[acp]-methyl-ester hydro-lyase (MNXR61369_i), EC 4.2.1.59
   H2O + Enoylglutaryl-[acp] methyl ester <-> 3-Hydroxyglutaryl-[acp] methyl ester  (intracellular)
   Genes: MTR_2g008620

4. glutaryl-[acp]-methyl-ester:NADP+ oxidoreductase (MNXR61370_i), EC 1.3.1.10
   H(+) + NADPH + Enoylglutaryl-[acp] methyl ester <-> NADP(+) + Glutaryl-[acp] methyl ester  (intracellular)
   Genes: MTR_4g074810 or MTR_4g074950

5. glutaryl-[acp]-methyl-ester:malonyl-[acyl-carrier protein] C-acyltransferase (decarboxylating) (MNXR61371_i), EC 2.3.1.179, 2.3.1.41
   CO(2) + holo-[acyl-carrier protein] + 3-Ketopimeloyl-[acp] methyl ester <-> carboxyacetyl-[acyl-carrier protein] + Glutaryl-[acp] methyl ester  (intracellular)
   Genes: MTR_4g096690 or MTR_4g124880

6. malonyl-[acyl-carrier protein]-methyl-ester:malonyl-[acyl-carrier protein] C-acyltransferase (MNXR61367_i), EC 2.3.1.179, 2.3.1.41
   CO(2) + holo-[acyl-carrier protein] + 3-Ketoglutaryl-[acp] methyl ester <-> carboxyacetyl-[acyl-carrier protein] + Malonyl-[acp] methyl ester  (intracellular)
   Genes: MTR_4g096690 or MTR_4g124880

7. 3-hydroxypimeloyl-[acp]-methyl-ester:NADP+ oxidoreductase (MNXR61372_i), EC 1.1.1.100
   H(+) + NADPH + 3-Ketopimeloyl-[acp] methyl ester <-> NADP(+) + 3-Hydroxypimeloyl-[acp] methyl ester  (intracellular)
   Genes: MTR_087s0054 or MTR_3g085740

8. 3-hydroxypimeloyl-[acp]-methyl-ester hydro-lyase (MNXR61373_i), EC 4.2.1.59
   H2O + Enoylpimeloyl-[acp] methyl ester <-> 3-Hydroxypimeloyl-[acp] methyl ester  (intracellular)
   Genes: MTR_2g008620

9. pimelyl-[acyl-carrier protein]-methyl-ester:NADP+ oxidoreductase (MNXR61374_i), EC 1.3.1.10
   H(+) + NADPH + Enoylpimeloyl-[acp] methyl ester <-> Pimelyl-[acyl-carrier protein] methyl ester + NADP(+)  (intracellular)
   Genes: MTR_4g074810 or MTR_4g074950

10. S-Adenosyl-L-methionine:8-amino-7-oxononanoate aminotransferase (MNXR700_i), EC 2.6.1.62
   8-amino-7-oxononanoic acid zwitterion + S-adenosyl-L-methionine <-> 7,8-diaminononanoate cation + S-adenosyl-4-methylthio-2-oxobutanoate  (intracellular)
   Genes: MTR_4g128620

11. 6-Carboxyhexanoyl-CoA:L-alanine C-carboxyhexanoyltransferase (decarboxylating) (MNXR733_i), EC 2.3.1.47
   H(+) + L-alanine zwitterion + pimeloyl-CoA(5-) <-> 8-amino-7-oxononanoic acid zwitterion + CoA + CO(2)  (intracellular)
   Genes: MTR_3g008020

12. RXN-11484.c (MNXR61376_i), EC 2.3.1.47
   8-amino-7-oxononanoic acid zwitterion + CO(2) + holo-[acyl-carrier protein] <-> Pimelyl-[acyl-carrier protein] + L-alanine zwitterion  (intracellular)
   Genes: MTR_3g008020